Threonine biosynthesis in Mycolicibacillus koreensis JCM 19956

Genome GCF_010731835.1 (Actinomycetota); 2 of 3 orthologous groups present.

- ThrB, Homoserine kinase (COG0083; EC 2.7.1.39): G6N11_RS00710 (WP_085304748.1, 314 aa)
  L-homoserine + ATP = O-phospho-L-homoserine + ADP + H(+)
- ThrC, Threonine synthase (COG0498; EC 4.2.3.1): G6N11_RS00705 (WP_069392063.1, 360 aa)
  O-phospho-L-homoserine + H2O = L-threonine + phosphate
Not found in this genome: SrkA (COG2334)
